Malonyl-CoA biosynthesis in Aquimarina brevivitae

Class: Lipid metabolism. Proteins placed by automatic annotation (unreviewed entries).

Sub-pathway: malonyl-CoA from acetyl-CoA
Step 1 of 1: biotin carboxylase (EC 6.3.4.14). Genes: EV197_0717 (A0A4Q7PH70)
  N(6)-biotinyl-L-lysyl-[protein] + hydrogencarbonate + ATP = N(6)-carboxybiotinyl-L-lysyl-[protein] + ADP + phosphate + H(+) [RHEA:13501]
Step 1 of 1: acetyl-CoA carboxytransferase (EC 2.1.3.15). Genes: accD (EV197_3098, A0A4Q7NY97), accA (EV197_1799, A0A4Q7P0N7)
  N(6)-carboxybiotinyl-L-lysyl-[protein] + acetyl-CoA = N(6)-biotinyl-L-lysyl-[protein] + malonyl-CoA [RHEA:54728]

Not placed at a step:
Other members. Genes: EV197_2584 (A0A4Q7NYD2)
